Organism: Marchantia polymorpha
Source: MapMan bin assignment (MapMan store resource 538)

Genes assigned to this bin (1):
- mapoly0076s0092

MapMan bin: Lipid metabolism > glycerolipid metabolism > phosphatidate biosynthesis > plastidial phosphatidate biosynthesis > dihydroxyacetone phosphate reductase (SFD1)
Identifier: 5.2.1.1.1
Parent bin: Lipid metabolism > glycerolipid metabolism > phosphatidate biosynthesis > plastidial phosphatidate biosynthesis
